TRNA-queuosine biosynthesis in Caldovatus sediminis

Class: tRNA modification. Proteins placed by automatic annotation (unreviewed entries).

Member: preQ1 synthase (EC 1.7.1.13). Genes: queF (GCM10010964_09510, A0A8J3EA89)
  7-aminomethyl-7-carbaguanine + 2 NADP(+) = 7-cyano-7-carbaguanine + 2 NADPH + 3 H(+) [RHEA:13409]
Member: tRNA-guanosine(34) preQ1 transglycosylase (EC 2.4.2.29). Genes: tgt (GCM10010964_09520, A0A8J3ECN1)
  7-aminomethyl-7-carbaguanine + guanosine(34) in tRNA = 7-aminomethyl-7-carbaguanosine(34) in tRNA + guanine [RHEA:24104]
Member: S-adenosylmethionine:tRNA ribosyltransferase-isomerase (EC 2.4.99.17). Genes: queA (GCM10010964_09530, A0A8J3EB60)
  7-aminomethyl-7-carbaguanosine(34) in tRNA + S-adenosyl-L-methionine = epoxyqueuosine(34) in tRNA + adenine + L-methionine + 2 H(+) [RHEA:32155]
Member: epoxyqueuosine reductase (EC 1.17.99.6). Genes: queG (GCM10010964_09500, A0A8J3EBH6)
  epoxyqueuosine(34) in tRNA + AH2 = queuosine(34) in tRNA + A + H2O [RHEA:32159]
